MyD88-independent TLR4 cascade

Organism: Mus musculus
Source: Reactome R-MMU-166166; GO: MyD88-independent toll-like receptor signaling pathway (GO:0002756)

Inferred computationally, by protein orthology, from the curated human pathway; names of forms and residue numbers follow that pathway's proteins.

Part of: Toll Like Receptor 4 (TLR4) Cascade
Contains the pathways:
- TRIF (TICAM1)-mediated TLR4 signaling

Evidence (PubMed): 18222170, 18297073, 12539043, 12855817, 14556004, 15276183

Steps in order:

Step 1: TRAM:TLR4:LY96:LPS:CD14 recruits TRIF (TICAM1)
Inputs: TRAM:TLR4:LY96:LPS:CD14 [endosome membrane] + 2 TICAM1 [cytosol]
Outputs: TICAM1:TRAM:TLR4:LY96:LPS:CD14 [endosome membrane]
Where:
  TRAM:TLR4:LY96:LPS:CD14 = complex of 2 phospho-Ticam2, TLR4:LY96:LPS:CD14
  phospho-Ticam2: with N-myristoylglycine at 2, O-phospho-L-serine at 16
  TLR4:LY96:LPS:CD14 = complex of 2 GPIN-CD14(20-345), 2 LPS, 2 TLR4:LY96
  GPIN-CD14(20-345): with N-asparaginyl-glycosylphosphatidylinositolethanolamine at 345
  LPS = lipopolysaccharide
  TLR4:LY96 = complex of LY96, TLR4
  TICAM1:TRAM:TLR4:LY96:LPS:CD14 = complex of TRAM:TLR4:LY96:LPS:CD14, 2 TICAM1
Evidence (PubMed): 14517278, 12855817, 14556004
Leads to: step 2
Leads on, in another pathway, to: TRAF3 binds TRIF:activated TLR4 complex (in Activation of IRF3, IRF7 mediated by TBK1, IKKε (IKBKE)); Activated TLR4:TICAM1 recruits TRAF6 (in TRAF6-mediated induction of TAK1 complex within TLR4 complex); TRIF:activated TLR3/TLR4 complex recruits RIP1 (in IKK complex recruitment mediated by RIP1)

Step 2: SARM binds TICAM1:TRAM:TLR4:LY96:LPS:CD14
Inputs: TICAM1:TRAM:TLR4:LY96:LPS:CD14 [endosome membrane] + SARM-1 (Sarm1) [cytosol]
Outputs: SARM:TICAM1:TRAM:TLR4:LY96:LPS:CD14 [endosome membrane]
Where:
  SARM:TICAM1:TRAM:TLR4:LY96:LPS:CD14 = complex of TICAM1:TRAM:TLR4:LY96:LPS:CD14, SARM-1 (Sarm1)
Evidence (PubMed): 19656901, 26592460, 16964262

Genes (sub-pathways included) (100): Ager, Alpk1, App, Atf1, Atf2, Birc2, Birc3, Casp8, Cd14, Chuk, Creb1, Cul1, Dusp3, Dusp4, Dusp6, Dusp7, Fadd, Fbxw11, Fos, Hmgb1, Ikbkb, Ikbke, Ikbkg, Irak1, Irak2, Irf3, Irf7, Jun, Lrrc14, Ly96, Map2k3, Map2k4, Map2k6, Map2k7, Map3k7, Map3k8, Mapk1, Mapk10, Mapk11, Mapk14, Mapk3, Mapk7, Mapk8, Mapk9, Mapkapk2, Mapkapk3, N4bp1, Nfkb1, Nfkb2, Nfkbia, Nfkbib, Nkiras1, Nkiras2, Nlrc5, Nlrx1, Nod1, Nod2, Optn, Ppp2ca, Ppp2cb, Ppp2r1a, Ppp2r1b, Ppp2r5d, Ptpn11, Rela, Ripk1, Ripk2, Ripk3, Rps27a, Rps6ka1, Rps6ka2, Rps6ka3, Rps6ka5, S100b, Sarm1, Skp1, Tab1, Tab2, Tab3, Tank, Tbk1, Ticam1, Ticam2, Tifa, Tlr4, Tnip2, Traf2, Traf3, Traf6, Uba52, Ubb, Ubc, Ube2d1, Ube2d2a, Ube2d3, Ube2n, Ube2v1, Usp14, Usp18, Vrk3